Gut microbiome atlas model msp_0912: Cysteine and methionine metabolism
Organism: unclassified Clostridiales 5 (metagenomic species pangenome msp_0912)
31 reactions.
The model file names no subsystems; reactions are grouped by the subsystem or pathway that their identifiers have in BiGG, VMH, KEGG or MetaCyc, so a group may be only a fragment of its pathway.

1. serine O-acetyltransferase, EC 2.3.1.30
   Acetyl-CoA + L-Serine → CoA + O-Acetyl-L-serine  (cytosol)

2. O3-Acetyl-L-serine acetate-lyase (adding hydrogen sulfide), EC 2.5.1.47, 2.5.1.65, 4.2.99.8
   H2S + O-Acetyl-L-serine → Acetate + H+ + L-Cysteine  (cytosol)

3. O-Acetyl-L-homoserine succinate-lyase (adding cysteine), EC 2.5.1.49, 4.2.99.9
   L-Cysteine + O-Acetyl-L-homoserine ⇌ Acetate + Cystathionine  (cytosol)

4. L-Cysteine L-homocysteine-lyase (deaminating), EC 4.1.99.1, 4.4.1.1, 4.4.1.8
   H2O + L-Cysteine → NH3 + Pyruvate + H2S  (cytosol)

5. L-Cystine Lysteine-lyase (deaminating), EC 4.4.1.1, 4.4.1.8
   H2O + L-Cystine ⇌ NH3 + Pyruvate + Thiocysteine  (cytosol)

6. O-Acetyl-L-homoserine acetate-lyase (adding methanethiol), EC 2.5.1.49, 4.2.99.8, 4.2.99.10
   H2S + O-Acetyl-L-homoserine → Acetate + H+ + Homocysteine  (cytosol)

7. S-Adenosyl-L-homocysteine hydrolase, EC 3.3.1.1
   Adenosine + Homocysteine → H2O + S-Adenosyl-homocysteine  (cytosol)

8. S-Adenosyl-L-homocysteine homocysteinylribohydrolase, EC 3.2.2.9
   H2O + S-Adenosyl-homocysteine ⇌ Adenine + S-Ribosylhomocysteine  (cytosol)

9. Methylthioadenosine methylthioribohydrolase, EC 3.2.2.16, 3.2.2.9
   H2O + 5-Methylthioadenosine ⇌ Adenine + 5-Methylthio-D-ribose  (cytosol)

10. 5'-Methylthioadenosine:orthophosphate, EC 2.4.2.28
   Phosphate + H+ + 5-Methylthioadenosine ⇌ Adenine + methylthioribose-1-phosphate  (cytosol)

11. 5-Methylthio-5-deoxy-D-ribose-1-phosphate ketol-isomerase, EC 5.3.1.23
   methylthioribose-1-phosphate ⇌ methylthioribulose-1-phosphate  (cytosol)

12. S-Methyl-5-thio-D-ribulose-1-phosphate hydro-lyase, EC 4.2.1.109
   methylthioribulose-1-phosphate → H2O + 2,3-diketo5-methylthio-1-phosphopentane  (cytosol)

13. 2,3-diketo-5-methylthiopentyl-1-phosphate enolase, EC 3.1.3.77
   2,3-diketo5-methylthio-1-phosphopentane ⇌ H+ + 2-Hydroxy-3-keto-5-methylthiopentenyl-1-phosphate  (cytosol)

14. 2-hydroxy-3-keto-5-methylthiopentenyl-1-phosphate phophatase, EC 3.1.3.77
   H2O + 2-Hydroxy-3-keto-5-methylthiopentenyl-1-phosphate → Phosphate + H+ + 1,2-dihydroxy-3-keto-5-methylthiopentene  (cytosol)

15. 1,2-dihydroxy-5-(methylthio)pent-1-en-3-one:oxygen oxidoreductase, EC 1.13.11.54
   O2 + 1,2-dihydroxy-3-keto-5-methylthiopentene → Formate + H+ + 4-methylthio 2-oxobutyrate  (cytosol)

16. 2-keto-4-methylthiobutyrate transamination, EC 2.6.1.5, 2.6.1.57
   L-Glutamate + 4-methylthio 2-oxobutyrate ⇌ 2-Oxoglutarate + L-Methionine  (cytosol)

17. L-Cysteine:2-oxoglutarate aminotransferase, EC 2.6.1.3, 2.6.1.1
   2-Oxoglutarate + L-Cysteine ⇌ L-Glutamate + Mercaptopyruvate  (cytosol)

18. L-Cysteate:2-oxoglutarate aminotransferase, EC 2.6.1.1
   2-Oxoglutarate + L-Cysteate ⇌ L-Glutamate + 3-Sulfopyruvate  (cytosol)

19. 3-Sulfino-L-alanine:2-oxoglutarate aminotransferase, EC 2.6.1.1
   L-Glutamate + 3-Sulfinopyruvate → 2-Oxoglutarate + 3-Sulfinoalanine  (cytosol)

20. ATP:L-methione S-adenosyltransferase, EC 2.5.1.6
   H2O + ATP + L-Methionine ⇌ Phosphate + PPi + S-Adenosyl-L-methionine  (cytosol)

21. S-Adenosyl-L-methionine carboxy-lyase, EC 4.1.1.50
   S-Adenosyl-L-methionine + H+ → CO2 + S-Adenosylmethioninamine  (cytosol)

22. S-Adenosylmethioninamine:putrescine 3-aminopropyltransferase, EC 2.5.1.16
   Putrescine + S-Adenosylmethioninamine → H+ + 5-Methylthioadenosine + Spermidine  (cytosol)

23. S-Adenosyl-L-methionine:DNA (cytosine-5-)-methyltransferase, EC 2.1.1.37
   S-Adenosyl-L-methionine + DNA cytosine → S-Adenosyl-homocysteine + H+ + DNA 5-methylcytosine  (cytosol)

24. 5-Methyltetrahydrofolate:L-homocysteine S-methyltransferase, EC 2.1.1.13, 2.1.1.14
   5-Methyltetrahydrofolate + Homocysteine → L-Methionine + Tetrahydrofolate  (cytosol)

25. 5-Methyltetrahydropteroyltri-L-glutamate:L-homocysteine, EC 2.1.1.14
   5-Methyltetrahydropteroyltri-L-glutamate + Homocysteine → L-Methionine + Tetrahydropteroyltri-L-glutamate  (cytosol)

26. O-Succinyl-L-homoserine succinate-lyase (adding cysteine), EC 2.5.1.48, 4.2.99.9, 2.5.1.-
   H2S + O-Succinyl-L-homoserine → Succinate + H+ + Homocysteine  (cytosol)

27. L-Cysteine:oxygen oxidoreductase, EC 1.13.11.20
   O2 + L-Cysteine → H+ + 3-Sulfinoalanine  (cytosol)

28. L-Serine hydro-lyase (deaminating), EC 4.3.1.17
   L-Serine ⇌ H2O + Dehydroalanine  (cytosol)

29. O-Succinyl-L-homoserine succinate-lyase (adding cysteine), EC 2.5.1.48, 4.2.99.9
   H2O + O-Succinyl-L-homoserine → NH3 + Succinate + H+ + 2-Oxobutyrate  (cytosol)

30. O-Acetyl-L-homoserine acetate-lyase (adding methanethiol), EC 2.5.1.49
   H2S2O3 + O-Acetyl-L-homoserine + trdrd → Acetate + Sulfite + Homocysteine + trdox  (cytosol)

31. L-cysteate bisulfite-lyase (deaminating), EC 4.4.1.25
   H2O + L-Cysteate → NH3 + Pyruvate + Sulfite  (cytosol)